# Cell cycle organisation > mitosis and meiosis > meiotic recombination > meiotic double strand break initiation

Organism: Cucumis sativus L.
Source: MapMan bin assignment (PLAZA 5.0)

Cell cycle organisation > mitosis and meiosis > meiotic recombination > meiotic double strand break initiation > meiotic topoisomerase-VI complex (8):
CsaV3_UNG200520 CsaV3_5G002400 CsaV3_7G018280 CsaV3_UNG214460 CsaV3_2G024630 CsaV3_7G017280 CsaV3_1G007510 CsaV3_2G019700

Cell cycle organisation > mitosis and meiosis > meiotic recombination > meiotic double strand break initiation > accessory protein (PRD1/MEI1) (1):
- CsaV3_6G003070

Cell cycle organisation > mitosis and meiosis > meiotic recombination > meiotic double strand break initiation > accessory protein (PRD2/MEI4) (1):
CsaV3_2G007610

Cell cycle organisation > mitosis and meiosis > meiotic recombination > meiotic double strand break initiation > accessory protein (PRD3/PAIR1) (1):
- CsaV3_3G008890

Cell cycle organisation > mitosis and meiosis > meiotic recombination > meiotic double strand break initiation > accessory protein (DFO) (1):
CsaV3_1G015330

Identifier: 13.3.5.2
Parent bin: Cell cycle organisation > mitosis and meiosis > meiotic recombination
Child terms with annotated genes: Cell cycle organisation > mitosis and meiosis > meiotic recombination > meiotic double strand break initiation > meiotic topoisomerase-VI complex (8); Cell cycle organisation > mitosis and meiosis > meiotic recombination > meiotic double strand break initiation > accessory protein (PRD1/MEI1) (1); Cell cycle organisation > mitosis and meiosis > meiotic recombination > meiotic double strand break initiation > accessory protein (PRD2/MEI4) (1); Cell cycle organisation > mitosis and meiosis > meiotic recombination > meiotic double strand break initiation > accessory protein (PRD3/PAIR1) (1); Cell cycle organisation > mitosis and meiosis > meiotic recombination > meiotic double strand break initiation > accessory protein (DFO) (1)
